MapMan bin: Phytohormone action > signalling peptides > NCRP (non-cysteine-rich-peptide) category > CIF-peptide activity > CIF-precursor polypeptide
Species: Oryza brachyantha
Database: MapMan bin assignment (PLAZA 5.0)
Identifier: 11.10.1.4.2
Parent bin: Phytohormone action > signalling peptides > NCRP (non-cysteine-rich-peptide) category > CIF-peptide activity

Genes assigned to this bin (3):
- LOC102718592 (protein CASPARIAN STRIP INTEGRITY FACTOR 1-like)
- LOC121053557 (protein CASPARIAN STRIP INTEGRITY FACTOR 1-like)
- OB01G20270
